Purine salvage in Kordiimonas pumila N18

Genome GCF_015240255.1 (Alphaproteobacteria); 4 of 5 orthologous groups present.

- XapA, Purine nucleoside phosphorylase (COG0005; EC 2.4.2.1): ICL80_RS07810 (WP_194215531.1, 273 aa)
  (1) a purine D-ribonucleoside + phosphate = a purine nucleobase + alpha-D-ribose 1-phosphate. (2) a purine 2'-deoxy-D-ribonucleoside + phosphate = a purine nucleobase + 2-deoxy-alpha-D-ribose 1-phosphate
- Apt, Adenine/guanine phosphoribosyltransferases (COG0503; EC 2.4.2.7): ICL80_RS15710 (WP_194213673.1, 175 aa)
  AMP + diphosphate = 5-phospho-alpha-D-ribose 1-diphosphate + adenine
- HptA, Hypoxanthine-guanine phosphoribosyltransferase (COG0634; EC 2.4.2.8): ICL80_RS04085 (WP_228073805.1, 184 aa)
  IMP + diphosphate = hypoxanthine + 5-phospho-alpha-D-ribose 1-diphosphate
- Hpt1, Hypoxanthine phosphoribosyltransferase (COG2236; EC  2.4.2.8;EC 2.4.2.22): ICL80_RS07815 (WP_194215532.1, 184 aa)
  IMP + diphosphate = hypoxanthine + 5-phospho-alpha-D-ribose 1-diphosphate; XMP + diphosphate = xanthine + 5-phospho-alpha-D-ribose 1-diphosphate
Not found in this genome: DeoD (COG0813)
